3',5'-cyclic AMP degradation in Aegithalos caudatus

Class: Purine metabolism. Proteins placed by automatic annotation (unreviewed entries).

Sub-pathway: AMP from 3',5'-cyclic AMP
Step 1 of 1: 3',5'-cyclic-AMP phosphodiesterase (EC 3.1.4.53). Genes: Pde4b_1 (AEGCAU_R13099, A0A850XX83)
  3',5'-cyclic AMP + H2O = AMP + H(+) [RHEA:25277]
